A KEGG organism pathway
Organism: Williamsia herbipolensis (Prokaryotes > Bacteria > Actinomycetota > Williamsia)
Derived from the reference map by orthology, which does not show that the pathway is active here.

## Reactions
* 1-Hydroxymethylnaphthalene => 1-Naphthaldehyde. 1-Hydroxymethylnaphthalene + NAD+ <=> 1-Naphthaldehyde + NADH + H+ (R06917, EC 1.1.1.1). Catalysed by alcohol dehydrogenase: OG579_10565; S-(hydroxymethyl)glutathione dehydrogenase / alcohol dehydrogenase: OG579_04840.
* (2-Naphthyl)methanol => 2-Naphthaldehyde. (2-Naphthyl)methanol + NAD+ <=> 2-Naphthaldehyde + NADH + H+ (R06927, EC 1.1.1.1). Catalysed by alcohol dehydrogenase: OG579_10565; S-(hydroxymethyl)glutathione dehydrogenase / alcohol dehydrogenase: OG579_04840.

This pathway is Naphthalene degradation - Williamsia herbipolensis.
KEGG pathway whr00626
Class: Metabolism > Xenobiotics biodegradation and metabolism
